L-serine biosynthesis in Alteraurantiacibacter aquimixticola

Class: Amino-acid biosynthesis. Proteins placed by automatic annotation (unreviewed entries).

Sub-pathway: L-serine from 3-phospho-D-glycerate
Step 1 of 3: phosphoglycerate dehydrogenase (EC 1.1.1.95); 2-oxoglutarate reductase (EC 1.1.1.399). Genes: E5222_10060 (A0A4T3F1Z4)
  (2R)-3-phosphoglycerate + NAD(+) = 3-phosphooxypyruvate + NADH + H(+) [RHEA:12641]
  (R)-2-hydroxyglutarate + NAD(+) = 2-oxoglutarate + NADH + H(+) [RHEA:49612]
Step 2 of 3: phosphoserine transaminase (EC 2.6.1.52). Genes: E5222_10065 (A0A4T3F506)
  O-phospho-L-serine + 2-oxoglutarate = 3-phosphooxypyruvate + L-glutamate [RHEA:14329]
Step 3 of 3: phosphoserine phosphatase (EC 3.1.3.3). Genes: serB (E5222_07725, A0A4T3F1M0)
  O-phospho-D-serine + H2O = D-serine + phosphate [RHEA:24873]
  O-phospho-L-serine + H2O = L-serine + phosphate [RHEA:21208]
